Pentose phosphate pathway in Trichuris suis

Class: Carbohydrate degradation. Proteins placed by automatic annotation (unreviewed entries).

Sub-pathway: D-ribose 5-phosphate from D-ribulose 5-phosphate (non-oxidative stage)
Step 1 of 1: ribose-5-phosphate isomerase (EC 5.3.1.6). Genes: M513_07024 (A0A085M496)
  aldehydo-D-ribose 5-phosphate = D-ribulose 5-phosphate [RHEA:14657]

Sub-pathway: D-glyceraldehyde 3-phosphate and beta-D-fructose 6-phosphate from D-ribose 5-phosphate and D-xylulose 5-phosphate (non-oxidative stage)
Step 2 of 3: transaldolase (EC 2.2.1.2). Genes: M513_00517 (A0A085MNM8)
  D-sedoheptulose 7-phosphate + D-glyceraldehyde 3-phosphate = D-erythrose 4-phosphate + beta-D-fructose 6-phosphate [RHEA:17053]

Sub-pathway: D-ribulose 5-phosphate from D-glucose 6-phosphate (oxidative stage)
Step 1 of 3: glucose-6-phosphate dehydrogenase (NADP(+)) (EC 1.1.1.49); glucose-6-phosphate dehydrogenase [NAD(P)(+)] (EC 1.1.1.363). Genes: M513_11595 (A0A085LRF5)
  D-glucose 6-phosphate + NADP(+) = 6-phospho-D-glucono-1,5-lactone + NADPH + H(+) [RHEA:15841]
Step 3 of 3: phosphogluconate dehydrogenase (NADP(+)-dependent, decarboxylating) (EC 1.1.1.44). Genes: M513_08066 (A0A085NUU3)
  6-phospho-D-gluconate + NADP(+) = D-ribulose 5-phosphate + CO2 + NADPH [RHEA:10116]
